# Propanoate metabolism - Desulfobulbus oligotrophicus
KEGG pathway dog00640
Organism: Desulfobulbus oligotrophicus (Prokaryotes > Bacteria > Thermodesulfobacteriota > Desulfobulbus)
The steps and any description are KEGG's general ones. This genome's genes are matched to them by orthology.
Class: Metabolism > Carbohydrate metabolism

## Propanoyl-CoA metabolism, propanoyl-CoA => succinyl-CoA (module M00741, complete in this genome)
1. Propanoyl-CoA => (S)-Methylmalonyl-CoA. ATP + Propanoyl-CoA + HCO3- <=> ADP + Orthophosphate + (S)-Methylmalonyl-CoA (R01859, EC 6.4.1.3). Catalysed by propionyl-CoA carboxylase alpha subunit: HP555_06125; propionyl-CoA carboxylase beta subunit: HP555_06120.
2. (S)-Methylmalonyl-CoA <=> (R)-Methylmalonyl-CoA. (R)-Methylmalonyl-CoA <=> (S)-Methylmalonyl-CoA (R02765, EC 5.1.99.1). Catalysed by methylmalonyl-CoA/ethylmalonyl-CoA epimerase: mce (HP555_09545).
3. (R)-Methylmalonyl-CoA <=> Succinyl-CoA (R00833, EC 5.4.99.2). Catalysed by methylmalonyl-CoA mutase: scpA (HP555_03635), HP555_03640, scpA (HP555_09540).

## Further reactions
- Propanoyl-CoA <=> Propenoyl-CoA. Electron-transferring flavoprotein + Propanoyl-CoA <=> Reduced electron-transferring flavoprotein + Propenoyl-CoA (R04432, EC 1.3.8.1). Catalysed by butyryl-CoA dehydrogenase: HP555_06885.
- Oxaloacetate + Propanoyl-CoA <=> 2-Methylcitrate. 2-Methylcitrate + CoA <=> Propanoyl-CoA + Oxaloacetate + H2O (R00931, EC 2.3.3.5). Catalysed by 2-methylcitrate synthase: HP555_05930.
- (Z)-But-2-ene-1,2,3-tricarboxylate <=> (2S,3R)-3-Hydroxybutane-1,2,3-tricarboxylate. (2S,3R)-3-Hydroxybutane-1,2,3-tricarboxylate <=> (Z)-But-2-ene-1,2,3-tricarboxylate + H2O (R04425, EC 4.2.1.99). Catalysed by aconitate hydratase 2 / 2-methylisocitrate dehydratase: HP555_05180; aconitate hydratase A / 2-methylisocitrate dehydratase: acnA (HP555_05035).
- Propanoyl-CoA <=> Propionyladenylate. Propionyladenylate + CoA <=> AMP + Propanoyl-CoA (R00926, EC 6.2.1.1). Catalysed by acetyl-CoA synthetase: acs (HP555_05595).
- Propionyladenylate <=> Propanoate. ATP + Propanoate <=> Diphosphate + Propionyladenylate (R01354, EC 6.2.1.1). Catalysed by acetyl-CoA synthetase: acs.
- Propanoate <=> Propanoyl-CoA. ATP + Propanoate + CoA <=> ADP + Orthophosphate + Propanoyl-CoA (R00920, EC 6.2.1.13). Catalysed by acetate---CoA ligase (ADP-forming): HP555_10285.
- Propanoyl phosphate <=> Propanoyl-CoA. Propanoyl-CoA + Orthophosphate <=> Propanoyl phosphate + CoA (R00921, EC 2.3.1.8). Catalysed by phosphate acetyltransferase: pta (HP555_00795), pta (HP555_04435).
- Propanoate <=> Propanoyl phosphate. ATP + Propanoate <=> ADP + Propanoyl phosphate (R01353, EC 2.7.2.1). Catalysed by acetate kinase: HP555_00790.
- Propenoyl-CoA => Propanoyl-CoA. Propanoyl-CoA + NADP+ <=> Propenoyl-CoA + NADPH + H+ (R00919, EC 1.3.1.-). Catalysed by acrylyl-CoA reductase (NADPH): HP555_06410, HP555_09395.
- Succinate <=> Succinyl-CoA. ATP + Succinate + CoA <=> ADP + Orthophosphate + Succinyl-CoA (R00405, EC 6.2.1.5). Catalysed by succinyl-CoA synthetase alpha subunit: sucD (HP555_13820); succinyl-CoA synthetase beta subunit: sucC (HP555_13825).

## Modules complete in this genome
- Propanoyl-CoA metabolism, propanoyl-CoA => succinyl-CoA (M00741)
